Organism: Secale cereale
Source: MapMan bin assignment (PLAZA 5.0)

Component VPS22 (1):
GWHGASIY027398

Component VPS25 (3):
GWHGASIY015396 GWHGASIY033086 GWHGASIY035412

Component VPS36 (1):
GWHGASIY011894

MapMan bin: Vesicle trafficking > endocytic trafficking > ESCRT-mediated sorting > ESCRT-II complex
Identifier: 22.4.1.2
Parent bin: Vesicle trafficking > endocytic trafficking > ESCRT-mediated sorting
Child terms with annotated genes: Vesicle trafficking > endocytic trafficking > ESCRT-mediated sorting > ESCRT-II complex > component VPS22 (1); Vesicle trafficking > endocytic trafficking > ESCRT-mediated sorting > ESCRT-II complex > component VPS25 (3); Vesicle trafficking > endocytic trafficking > ESCRT-mediated sorting > ESCRT-II complex > component VPS36 (1)
